A KEGG organism pathway
Organism: Photinus pyralis (common eastern firefly) (Eukaryotes > Animals > Insects > Coleoptera)
Derived from the reference map by orthology, which does not show that the pathway is active here.

[Reaction sequence 1]
Step 1: Starch => D-Glucose 1-phosphate. Starch + Orthophosphate <=> Amylose + D-Glucose 1-phosphate (R02111, EC 2.4.1.1). Catalysed by glycogen phosphorylase: 116168906; glycogen debranching enzyme: 116175729.
Step 2: D-Glucose 1-phosphate <=> D-Glucose 6-phosphate (R08639, EC 5.4.2.2). Catalysed by phosphoglucomutase: Pgm1 (116161137).

[Reaction sequence 2 (genes listed for only part of it)]
Step 1: D-Glucose 1-phosphate => UDP-glucose. UTP + D-Glucose 1-phosphate <=> Diphosphate + UDP-glucose (R00289, EC 2.7.7.9). Catalysed by UTP--glucose-1-phosphate uridylyltransferase: 116174278.
Step 2: UDP-glucose => Amylose. UDP-glucose + Amylose <=> UDP + Amylose (R00292, EC 2.4.1.11). Catalysed by glycogen synthase: GlyS (116162826).
Step 3: From the substrate of step 1: D-Glucose 1-phosphate => ADP-glucose. Reaction R00948. No gene is listed for this step.
Step 4: ADP-glucose => Amylose. Reaction R02421. No gene is listed for this step.
Step 5: Amylose <=> Starch (R02110, EC 2.4.1.18). Catalysed by 1,4-alpha-glucan branching enzyme: 116162462.

[Further reactions]
- D-Glucose => D-Glucose 6-phosphate. ATP + D-Glucose <=> ADP + D-Glucose 6-phosphate (R00299, EC 2.7.1.1). Catalysed by hexokinase: 116162765.
- D-Glucose 6-phosphate <=> D-Fructose 6-phosphate (R00771, EC 5.3.1.9). Catalysed by glucose-6-phosphate isomerase: 116159389, 116168354.
- UDP-glucose + D-Glucose 6-phosphate => alpha,alpha'-Trehalose 6-phosphate. UDP-glucose + alpha-D-Glucose 6-phosphate <=> UDP + alpha,alpha'-Trehalose 6-phosphate (R02737, EC 2.4.1.15). Catalysed by trehalose 6-phosphate synthase/phosphatase: 116163202, 116169853, 116169854.
- alpha,alpha'-Trehalose 6-phosphate => alpha,alpha-Trehalose. alpha,alpha'-Trehalose 6-phosphate + H2O <=> alpha,alpha-Trehalose + Orthophosphate (R02778, EC 3.1.3.12). Catalysed by trehalose 6-phosphate synthase/phosphatase: 116163202, 116169853, 116169854.
- Cellulose => Cellodextrin. Cellulose + H2O <=> Cellulose + Cellodextrin (R11307, EC 3.2.1.4). Catalysed by endoglucanase: 116162436.
- Cellodextrin <=> Cellobiose (R11308, EC 3.2.1.4). Catalysed by endoglucanase: 116162436.
- Maltose => D-Glucose. Maltose + H2O <=> 2 D-Glucose (R00028, EC 3.2.1.20). Catalysed by alpha-glucosidase: 116161155; lysosomal alpha-glucosidase: 116174171.
- Sucrose => D-Glucose + D-Fructose. Sucrose + H2O <=> D-Fructose + D-Glucose (R00801, EC 3.2.1.20). Catalysed by alpha-glucosidase: 116161155; lysosomal alpha-glucosidase: 116174171.
- D-Fructose => D-Fructose 6-phosphate. ATP + D-Fructose <=> ADP + D-Fructose 6-phosphate (R00760, EC 2.7.1.1). Catalysed by hexokinase: 116162765.

[Other genes on the map]
- 116164909: phosphoglucomutase / phosphopentomutase [K15779; EC 5.4.2.2, 5.4.2.7]

The pathway described above: Starch and sucrose metabolism - Photinus pyralis (common eastern firefly)
KEGG pathway ppyr00500
Class: Metabolism > Carbohydrate metabolism

[Modules complete in this genome]
- Glycogen degradation, glycogen => glucose-6P (M00855)
